Lipoprotein biosynthesis (N-acyl transfer) in Kribbella jejuensis

Class: Protein modification. Proteins placed by automatic annotation (unreviewed entries).

Member: apolipoprotein N-acyltransferase (EC 2.3.1.269). Genes: lnt (FB475_6055, A0A542DTS0)
  N-terminal S-1,2-diacyl-sn-glyceryl-L-cysteinyl-[lipoprotein] + a glycerophospholipid = N-acyl-S-1,2-diacyl-sn-glyceryl-L-cysteinyl-[lipoprotein] + a 2-acyl-sn-glycero-3-phospholipid + H(+) [RHEA:48228]
